# Sulfur relay system - Cyclonatronum proteinivorum
KEGG pathway cprv04122
Organism: Cyclonatronum proteinivorum (Prokaryotes > Bacteria > Balneolota > Cyclonatronum)
The steps and any description are KEGG's general ones. This genome's genes are matched to them by orthology.
Class: Genetic Information Processing > Folding, sorting and degradation

[Interactions and regulation (reference wiring, genes placed by orthology)]
CYPRO_2567 [iscS] activates CYPRO_0630 [TST].

[Genes]
CYPRO_2567: cysteine desulfurase [K04487; EC 2.8.1.7]
CYPRO_0630: thiosulfate/3-mercaptopyruvate sulfurtransferase [K01011; EC 2.8.1.1, 2.8.1.2]
CYPRO_1795: tRNA (5-methylaminomethyl-2-thiouridylate)-methyltransferase [K00566; EC 2.8.1.13]
